Phosphatidylserine biosynthesis in Ixodes ricinus

Class: Phospholipid metabolism. Proteins placed by automatic annotation (unreviewed entries).

Member: L-serine-phosphatidylethanolamine phosphatidyltransferase (EC 2.7.8.29). Genes: A0A0K8RIF2, A0A131Y396
  a 1,2-diacyl-sn-glycero-3-phosphoethanolamine + L-serine = a 1,2-diacyl-sn-glycero-3-phospho-L-serine + ethanolamine [RHEA:27606]
